A KEGG organism pathway
Organism: Vicia villosa (hairy vetch) (Eukaryotes > Plants > Eudicots > Pea family)
Projected from a reference pathway through KEGG orthologs, so not all of it need apply to this organism.

[Reactions]
- GDP-L-fucose + [Protein]-L-serine <=> GDP + G13052 (R09295, EC 2.4.1.221). Catalysed by peptide-O-fucosyltransferase: 131616481, 131626597.
- UDP-N-acetyl-D-glucosamine + [Protein]-L-serine <=> UDP + G12573 (R09304, EC 2.4.1.255). Catalysed by protein O-GlcNAc transferase: 131633370, 131644207, 131644215, 131644712.

[Other genes on the map]
- 131609095: peptidyl serine alpha-galactosyltransferase-like [K20781; EC 2.4.1.-]
- 131624368: peptidyl serine alpha-galactosyltransferase-like [K20781; EC 2.4.1.-]
- 131642590: peptidyl serine alpha-galactosyltransferase-like [K20781; EC 2.4.1.-]
- 131652940: peptidyl serine alpha-galactosyltransferase-like [K20781; EC 2.4.1.-]
- 131596288: hydroxyproline O-arabinosyltransferase 1-like [K20782; EC 2.4.2.58]
- 131615908: hydroxyproline O-arabinosyltransferase NOD3 [K20782; EC 2.4.2.58]
- 131616756: hydroxyproline O-arabinosyltransferase RDN2 [K20782; EC 2.4.2.58]
- 131636063: hydroxyproline O-arabinosyltransferase RDN2 [K20782; EC 2.4.2.58]
- 131596587: arabinosyltransferase RRA3-like [K20783; EC 2.4.2.-]
- 131623499: arabinosyltransferase RRA3-like [K20783; EC 2.4.2.-]
- 131633587: arabinosyltransferase RRA3-like [K20783; EC 2.4.2.-]
- 131641535: arabinosyltransferase XEG113-like isoform X1 [K20784; EC 2.4.2.-]
- 131651902: arabinosyltransferase XEG113-like [K20784; EC 2.4.2.-]

This pathway is Other types of O-glycan biosynthesis - Vicia villosa (hairy vetch).
KEGG pathway vvo00514
Class: Metabolism > Glycan biosynthesis and metabolism
